A KEGG organism pathway
Organism: Octopus sinensis (East Asian common octopus) (Eukaryotes > Animals > other Protostomes > Mollusks)
Derived from the reference map by orthology, which does not show that the pathway is active here.

Reactions:
- Retinal => Retinoate. Retinal + NAD+ + H2O <=> Retinoate + NADH + H+ (R02123, EC 1.2.1.36). Catalysed by retinal dehydrogenase: 115217862, 115217865, 115217972.
- Retinoate => all-trans-Retinoyl-beta-glucuronide. Retinoate + UDP-glucuronate <=> all-trans-Retinoyl-beta-glucuronide + UDP (R02902, EC 2.4.1.17). Catalysed by glucuronosyltransferase: 115217056, 115217136, 115217399, 115217401, 115217552, 115217620, 115217622, 115217623, 115217624, 115217625, 115217626, 115217627, 115217628, 115219458, 115224472.
- Retinoate => all-trans-18-Hydroxyretinoic acid. Retinoate + [Reduced NADPH---hemoprotein reductase] + Oxygen <=> all-trans-18-Hydroxyretinoic acid + [Oxidized NADPH---hemoprotein reductase] + H2O (R08390, EC 1.14.14.1, 1.14.14.-). Catalysed by cytochrome P450 family 2 subfamily B: 115217139, 115217246, 115217542, 115231109, 115231157; cytochrome P450 family 2 subfamily C: 115231110; cytochrome P450 family 3 subfamily A: 115220571, 115220577, 115224699, 115224818, 115224836, 115228176; cytochrome P450 family 26 subfamily A: 115232380.
- Retinoate => all-trans-5,6-Epoxyretinoic acid. Retinoate + NADPH + H+ + Oxygen <=> all-trans-5,6-Epoxyretinoic acid + NADP+ + H2O (R08391, EC 1.14.14.1). Catalysed by cytochrome P450 family 2 subfamily B: 115217139, 115217246, 115217542, 115231109, 115231157; cytochrome P450 family 3 subfamily A: 115220571, 115220577, 115224699, 115224818, 115224836, 115228176.
- Retinoate => all-trans-4-Hydroxyretinoic acid. Retinoate + [Reduced NADPH---hemoprotein reductase] + Oxygen <=> all-trans-4-Hydroxyretinoic acid + [Oxidized NADPH---hemoprotein reductase] + H2O (R08392, EC 1.14.14.1, 1.14.14.-). Catalysed by cytochrome P450 family 2 subfamily B: 115217139, 115217246, 115217542, 115231109, 115231157; cytochrome P450 family 2 subfamily C: 115231110; cytochrome P450 family 3 subfamily A: 115220571, 115220577, 115224699, 115224818, 115224836, 115228176; cytochrome P450 family 26 subfamily A: 115232380.
- 11-cis-Retinal <=> 11-cis-Retinol. 11-cis-Retinol + NAD+ <=> 11-cis-Retinal + NADH + H+ (R03048, EC 1.1.1.315, 1.1.1.-). Catalysed by 11-cis-retinol dehydrogenase / 3alpha-hydroxysteroid dehydrogenase: 115215065.
- 11-cis-Retinol => 11-cis-Retinyl palmitate. Palmitoyl-CoA + 11-cis-Retinol <=> CoA + 11-cis-Retinyl palmitate (R08381, EC 2.3.1.76). Catalysed by diacylglycerol O-acyltransferase 1: 115221438.
- 11-cis-Retinal <=> 11-cis-Retinol. 11-cis-Retinol + NADP+ <=> 11-cis-Retinal + NADPH + H+ (R08380, EC 1.1.1.-). Catalysed by retinol dehydrogenase 11: 115219143.
- 9-cis-Retinol <=> 9-cis-Retinal. 9-cis-Retinol + NAD+ <=> 9-cis-Retinal + NADH + H+ (R08382, EC 1.1.1.315). Catalysed by 11-cis-retinol dehydrogenase / 3alpha-hydroxysteroid dehydrogenase: 115215065.
- 9-cis-Retinal => 9-cis-Retinoic acid. 9-cis-Retinal + NAD+ + H2O <=> 9-cis-Retinoic acid + NADH + H+ (R08385, EC 1.2.1.36). Catalysed by retinal dehydrogenase: 115217862, 115217865, 115217972.
- 9-cis-Retinol <=> 9-cis-Retinal. 9-cis-Retinol + NADP+ <=> 9-cis-Retinal + NADPH + H+ (R08383, EC 1.1.1.-). Catalysed by dehydrogenase/reductase SDR family member 4: 115214531; retinol dehydrogenase 11: 115219143; retinol dehydrogenase 12: 115210827, 115211011, 115216393, 115217269, 115217320, 115217906, 115222064, 115222246, 115225992, 115226161, 115226231, 115226902, 115227438, 115231525, 118765343.
- Retinol <=> Retinal. Retinol + NAD+ <=> Retinal + NADH + H+ (R02124, EC 1.1.1.1, 1.1.1.105). Catalysed by S-(hydroxymethyl)glutathione dehydrogenase / alcohol dehydrogenase: 115213890; retinol dehydrogenase 16: 115214797; all-trans-retinol dehydrogenase (NAD+): 115209397, 115210961, 115223626.
- Retinol => Retinyl ester. Acyl-CoA + Retinol <=> CoA + Retinyl ester (R02366, EC 2.3.1.76). Catalysed by diacylglycerol O-acyltransferase 1: 115221438.
- Retinyl ester => Retinol. Retinyl palmitate + H2O <=> Retinol + Hexadecanoic acid (R02368, EC 3.1.1.-). Catalysed by patatin-like phospholipase domain-containing protein 4: 115222363.
- Retinol <=> Retinyl palmitate. Palmitoyl-CoA + Retinol <=> CoA + Retinyl palmitate (R02367, EC 2.3.1.76). Catalysed by diacylglycerol O-acyltransferase 1: 115221438.
- Retinol <=> Retinal. Retinol + NADP+ <=> Retinal + NADPH + H+ (R08379, EC 1.1.1.300). Catalysed by short-chain dehydrogenase/reductase 3: 115222602, 118767231; dehydrogenase/reductase SDR family member 4: 115214531; retinol dehydrogenase 11: 115219143; retinol dehydrogenase 12: 115210827, 115211011, 115216393, 115217269, 115217320, 115217906, 115222064, 115222246, 115225992, 115226161, 115226231, 115226902, 115227438, 115231525, 118765343; retinol dehydrogenase 13: 115225839, 115227735.

This pathway is Retinol metabolism - Octopus sinensis (East Asian common octopus).
KEGG pathway osn00830
Class: Metabolism > Metabolism of cofactors and vitamins
